Regulon: MELO3C023853 targets (part 4 of 4)
Species: Cucumis melo
Database: PlantRegMap
Method: promoter scan with the factor's binding motif, no further support

Genes with the motif in their promoter, continued:
MELO3C007882, MELO3C007770, MELO3C005687, MELO3C021469, MELO3C023141, MELO3C024571, MELO3C016966, MELO3C013385, MELO3C006620, MELO3C008581, MELO3C011672, MELO3C008533, MELO3C006439, MELO3C012228, MELO3C009945, MELO3C009361, MELO3C011800, MELO3C006284, MELO3C003980, MELO3C004312, MELO3C007326, MELO3C016451, MELO3C002293, MELO3C023613, MELO3C025739,
MELO3C026647, MELO3C024824, MELO3C010786, MELO3C019881, MELO3C018043, MELO3C005805, MELO3C019685, MELO3C011213, MELO3C013112, MELO3C022695, MELO3C007143, MELO3C018987, MELO3C012791, MELO3C013708, MELO3C012677, MELO3C023806, MELO3C008548, MELO3C003977, MELO3C000334, MELO3C022294, MELO3C003758, MELO3C026275, MELO3C007306, MELO3C012239, MELO3C006839,
MELO3C010564, MELO3C006114, MELO3C005324, MELO3C006698, MELO3C009552, MELO3C008408, MELO3C022586, MELO3C018054, MELO3C026765, MELO3C012932, MELO3C024950, MELO3C023088, MELO3C016932, MELO3C013251, MELO3C004601, MELO3C006867, MELO3C006090, MELO3C022734, MELO3C015471, MELO3C024363, MELO3C024532, MELO3C011304, MELO3C017169, MELO3C009468, MELO3C020392,
MELO3C010006, MELO3C013176, MELO3C023859, MELO3C025332, MELO3C016816, MELO3C024660, MELO3C021886, MELO3C009100, MELO3C005128, MELO3C009932, MELO3C023191, MELO3C017378, MELO3C023351, MELO3C022479, MELO3C010614, MELO3C006175, MELO3C007942, MELO3C018939, MELO3C011302, MELO3C026963, MELO3C012997, MELO3C015858, MELO3C017357, MELO3C004231, MELO3C020108,
MELO3C026366, MELO3C007875, MELO3C011439, MELO3C023960, MELO3C011457, MELO3C005354, MELO3C006045, MELO3C008214, MELO3C016887, MELO3C011844, MELO3C007897, MELO3C015914, MELO3C004605, MELO3C008912, MELO3C017030, MELO3C004385, MELO3C018255, MELO3C002244, MELO3C016227, MELO3C007275, MELO3C025773, MELO3C005432, MELO3C014157, MELO3C016421, MELO3C021591,
MELO3C014536, MELO3C017400, MELO3C000890, MELO3C005242, MELO3C010302, MELO3C012532, MELO3C016544, MELO3C018737, MELO3C006016, MELO3C016424, MELO3C007074, MELO3C020164, MELO3C015454, MELO3C000615, MELO3C018382, MELO3C002214, MELO3C021226, MELO3C025153, MELO3C017900, MELO3C021173, MELO3C015169, MELO3C002912, MELO3C002923, MELO3C003755, MELO3C008918,
MELO3C015641, MELO3C010174, MELO3C023068, MELO3C021043, MELO3C015240, MELO3C012325, MELO3C007852, MELO3C023151, MELO3C012392, MELO3C026852, MELO3C015411, MELO3C025475, MELO3C008708, MELO3C018157, MELO3C006724, MELO3C011622, MELO3C017699, MELO3C006942, MELO3C003845, MELO3C004924, MELO3C026656, MELO3C008319, MELO3C008426, MELO3C012976, MELO3C003853,
MELO3C023011, MELO3C009115, MELO3C020321, MELO3C018623, MELO3C012470, MELO3C007680, MELO3C024618, MELO3C011344, MELO3C006803, MELO3C019200, MELO3C023670, MELO3C016274, MELO3C008477, MELO3C002476, MELO3C019663, MELO3C019665, MELO3C019460, MELO3C005995, MELO3C005156, MELO3C021985, MELO3C025305, MELO3C009798, MELO3C018718, MELO3C014055, MELO3C009524,
MELO3C005360, MELO3C010698, MELO3C000426, MELO3C018805, MELO3C014090, MELO3C009545, MELO3C010313, MELO3C008945, MELO3C021492, MELO3C002753, MELO3C020701, MELO3C016364, MELO3C025906, MELO3C023686, MELO3C024284, MELO3C000844, MELO3C023570, MELO3C016329, MELO3C015363, MELO3C015299, MELO3C027087, MELO3C013445, MELO3C025790, MELO3C012554, MELO3C013132,
MELO3C023522, MELO3C003888, MELO3C007305, MELO3C005642, MELO3C010925, MELO3C013454, MELO3C010304, MELO3C008689, MELO3C007943, MELO3C021554, MELO3C021953, MELO3C025447, MELO3C004032, MELO3C003559, MELO3C004454, MELO3C011259, MELO3C017352, MELO3C004987, MELO3C025536, MELO3C011967, MELO3C005643, MELO3C006636, MELO3C004945, MELO3C018687, MELO3C024146,
MELO3C003134, MELO3C012822, MELO3C007454, MELO3C007686, MELO3C013701, MELO3C016312, MELO3C021421, MELO3C004858, MELO3C002347, MELO3C006941, MELO3C018808, MELO3C021627, MELO3C018656, MELO3C016593, MELO3C021101, MELO3C017562, MELO3C002016, MELO3C003810, MELO3C018430, MELO3C022417, MELO3C024705, MELO3C002199, MELO3C004986, MELO3C007552, MELO3C012444,
MELO3C016272, MELO3C022722, MELO3C015327, MELO3C016642, MELO3C021895, MELO3C017662, MELO3C014832, MELO3C003038, MELO3C005590, MELO3C014450, MELO3C010729, MELO3C016607, MELO3C021511, MELO3C006814, MELO3C008106, MELO3C022295, MELO3C007870, MELO3C011901, MELO3C013826, MELO3C011683, MELO3C015992, MELO3C016872, MELO3C007470, MELO3C020527, MELO3C017052,
MELO3C024952, MELO3C002187, MELO3C005455, MELO3C003757, MELO3C017048, MELO3C012672, MELO3C017825, MELO3C016830, MELO3C003494, MELO3C010937, MELO3C020263, MELO3C003968, MELO3C014424, MELO3C008209, MELO3C018878, MELO3C009936, MELO3C010421, MELO3C005674, MELO3C013420, MELO3C022303, MELO3C001097, MELO3C013939, MELO3C022859, MELO3C016210, MELO3C015675,
MELO3C008663, MELO3C012837, MELO3C005942, MELO3C017009, MELO3C015198, MELO3C017475, MELO3C012723, MELO3C013024, MELO3C018753, MELO3C026735, MELO3C008504, MELO3C002167, MELO3C009243, MELO3C022456, MELO3C014210, MELO3C014772, MELO3C014236, MELO3C005338, MELO3C007177, MELO3C005965, MELO3C012283, MELO3C016619, MELO3C024483, MELO3C004880, MELO3C026605,
MELO3C019815, MELO3C015693, MELO3C002711, MELO3C018564, MELO3C004238, MELO3C010738, MELO3C010409, MELO3C024525, MELO3C022403, MELO3C008429, MELO3C013291, MELO3C005070, MELO3C024776, MELO3C022357, MELO3C014318, MELO3C010867, MELO3C013495, MELO3C024815, MELO3C025770, MELO3C022521, MELO3C017970, MELO3C024989, MELO3C026582, MELO3C005113, MELO3C012393,
MELO3C006594, MELO3C016540, MELO3C007406, MELO3C006563, MELO3C020613, MELO3C003147, MELO3C001961, MELO3C011253, MELO3C016557, MELO3C019873, MELO3C003421, MELO3C007043, MELO3C022646, MELO3C010641, MELO3C002022, MELO3C015635, MELO3C009632, MELO3C004738, MELO3C011608, MELO3C016810, MELO3C015949, MELO3C024496, MELO3C011160, MELO3C025626, MELO3C023968,
MELO3C004112, MELO3C005618, MELO3C026608, MELO3C020923, MELO3C022837, MELO3C008203, MELO3C018122, MELO3C024281, MELO3C015653, MELO3C002643, MELO3C020796, MELO3C003649, MELO3C013509, MELO3C016903, MELO3C022505, MELO3C011432, MELO3C004630, MELO3C006339, MELO3C019266, MELO3C019476, MELO3C026002, MELO3C020365, MELO3C013733, MELO3C026550, MELO3C010018,
MELO3C020825, MELO3C016130, MELO3C007626, MELO3C011582, MELO3C002565, MELO3C015207, MELO3C026306, MELO3C017430, MELO3C016395, MELO3C003438, MELO3C003407, MELO3C002206, MELO3C022671, MELO3C011670, MELO3C021151, MELO3C010654, MELO3C011403, MELO3C021791, MELO3C013923, MELO3C013061, MELO3C011682, MELO3C022935, MELO3C023567, MELO3C003564, MELO3C011891,
MELO3C017058, MELO3C024355, MELO3C016375, MELO3C023921, MELO3C006938, MELO3C014733, MELO3C019520, MELO3C014311, MELO3C005359, MELO3C008871, MELO3C024237, MELO3C022532, MELO3C012398, MELO3C008465, MELO3C018943, MELO3C019294, MELO3C022992, MELO3C012517, MELO3C015406, MELO3C009971, MELO3C008530, MELO3C012187, MELO3C022211, MELO3C003553, MELO3C007692,
MELO3C018611, MELO3C014641, MELO3C003360, MELO3C008953, MELO3C005696, MELO3C012474, MELO3C018179, MELO3C018971, MELO3C007764, MELO3C009275, MELO3C017349, MELO3C008326, MELO3C024945, MELO3C024081, MELO3C024658, MELO3C011925, MELO3C015392, MELO3C012923, MELO3C011944, MELO3C020083, MELO3C011467, MELO3C005396, MELO3C015127, MELO3C025095, MELO3C008207,
MELO3C009871, MELO3C009939, MELO3C021657, MELO3C004139, MELO3C024656, MELO3C003082, MELO3C003062, MELO3C020756, MELO3C018436, MELO3C022821, MELO3C013528, MELO3C008191, MELO3C017568, MELO3C005355, MELO3C021039, MELO3C014412, MELO3C003332, MELO3C021648, MELO3C018343, MELO3C005515, MELO3C020943, MELO3C001970, MELO3C014018, MELO3C012203, MELO3C025660,
MELO3C020183, MELO3C017358, MELO3C011830, MELO3C005982, MELO3C015060, MELO3C015247, MELO3C012128, MELO3C027054, MELO3C011629, MELO3C007483, MELO3C013619, MELO3C012918, MELO3C013895, MELO3C012850, MELO3C005551, MELO3C007225, MELO3C011985, MELO3C024134, MELO3C006319, MELO3C010535, MELO3C002442, MELO3C014066, MELO3C010694, MELO3C021608, MELO3C015726,
MELO3C019740, MELO3C013344, MELO3C025357, MELO3C005911, MELO3C024688, MELO3C016493, MELO3C003690, MELO3C003156, MELO3C011136, MELO3C006389, MELO3C001933, MELO3C007717, MELO3C012275, MELO3C003219, MELO3C005572, MELO3C016328, MELO3C004749, MELO3C004492, MELO3C005584, MELO3C027415, MELO3C004994, MELO3C004494, MELO3C024882, MELO3C014572, MELO3C019412,
MELO3C012842, MELO3C018697, MELO3C015510, MELO3C004203, MELO3C023292, MELO3C012154, MELO3C019696, MELO3C021671, MELO3C018579, MELO3C016743, MELO3C007524, MELO3C015804, MELO3C015117, MELO3C004019, MELO3C003852, MELO3C021873, MELO3C011864, MELO3C008234, MELO3C024854, MELO3C020533, MELO3C008757, MELO3C002427, MELO3C020651, MELO3C007182, MELO3C007646,
MELO3C019234, MELO3C004073, MELO3C002756, MELO3C007682, MELO3C020911, MELO3C007520, MELO3C019900, MELO3C025076, MELO3C016935, MELO3C024434, MELO3C018729, MELO3C021061, MELO3C020372, MELO3C012523, MELO3C027365, MELO3C020432, MELO3C025636, MELO3C000279, MELO3C000210, MELO3C023586, MELO3C022537, MELO3C016697, MELO3C017227, MELO3C010832, MELO3C019114,
MELO3C022955, MELO3C024792, MELO3C022037, MELO3C006688, MELO3C005725, MELO3C014277, MELO3C023744, MELO3C024778, MELO3C027254, MELO3C022979, MELO3C017767, MELO3C026311, MELO3C022066, MELO3C019098, MELO3C000290, MELO3C024226, MELO3C004375, MELO3C008749, MELO3C006883, MELO3C005730, MELO3C013933, MELO3C016249, MELO3C021870, MELO3C016546, MELO3C021237,
MELO3C009105, MELO3C025051, MELO3C015678, MELO3C025061, MELO3C020000, MELO3C011878, MELO3C019675, MELO3C027183, MELO3C013931, MELO3C005132, MELO3C014932, MELO3C002591, MELO3C013313, MELO3C002603, MELO3C018052, MELO3C006758, MELO3C011665, MELO3C002138, MELO3C003909, MELO3C003670, MELO3C023516, MELO3C026008, MELO3C011308, MELO3C016922, MELO3C020403,
MELO3C009293, MELO3C007247, MELO3C018951, MELO3C009861, MELO3C026228, MELO3C014484, MELO3C012894, MELO3C023397, MELO3C014198, MELO3C013009, MELO3C010791, MELO3C022416, MELO3C018802, MELO3C013738, MELO3C002633, MELO3C002182, MELO3C022500, MELO3C006473, MELO3C012369, MELO3C016846, MELO3C015616, MELO3C012078, MELO3C015249, MELO3C024552, MELO3C026201,
MELO3C009335, MELO3C006889, MELO3C024655, MELO3C005596, MELO3C026176, MELO3C009581, MELO3C024890, MELO3C016254, MELO3C025767, MELO3C003396, MELO3C026795, MELO3C014301, MELO3C022450, MELO3C008327, MELO3C000078, MELO3C010793, MELO3C024667, MELO3C011767, MELO3C013058, MELO3C003381, MELO3C002612, MELO3C001993, MELO3C017593, MELO3C000157, MELO3C021119,
MELO3C025925, MELO3C021914, MELO3C006409, MELO3C012924, MELO3C021091, MELO3C004974, MELO3C016135, MELO3C015400, MELO3C004198, MELO3C006926, MELO3C005341, MELO3C026555, MELO3C021271, MELO3C003721, MELO3C000589, MELO3C022669, MELO3C020181, MELO3C002654, MELO3C006884, MELO3C009947, MELO3C010215, MELO3C022239, MELO3C026410, MELO3C022969, MELO3C022011,
MELO3C020604, MELO3C008931, MELO3C027134, MELO3C026640, MELO3C006557, MELO3C003324, MELO3C026732, MELO3C012710, MELO3C016313, MELO3C011441, MELO3C018025, MELO3C011251, MELO3C007468, MELO3C012264, MELO3C015919, MELO3C025250, MELO3C015583, MELO3C003307, MELO3C010207, MELO3C007649, MELO3C010155, MELO3C007420, MELO3C016356, MELO3C018565, MELO3C024553,
MELO3C026696, MELO3C026753, MELO3C017057, MELO3C009053, MELO3C014557, MELO3C023890, MELO3C008608, MELO3C002763, MELO3C009678, MELO3C004807, MELO3C016306, MELO3C026675, MELO3C006424, MELO3C021077, MELO3C026394, MELO3C023615, MELO3C019947, MELO3C025735, MELO3C007834, MELO3C018266, MELO3C004633, MELO3C019358, MELO3C026573, MELO3C003490, MELO3C013707,
MELO3C014686, MELO3C018507, MELO3C019368, MELO3C026133, MELO3C000032, MELO3C024308, MELO3C022436, MELO3C013872, MELO3C024500, MELO3C023032, MELO3C008816, MELO3C013202, MELO3C012478, MELO3C004444, MELO3C018644, MELO3C002292, MELO3C007988, MELO3C006980, MELO3C007311, MELO3C003991, MELO3C027224, MELO3C006965, MELO3C008049, MELO3C004178, MELO3C016311,
MELO3C011507, MELO3C008729, MELO3C016098, MELO3C002677, MELO3C007664, MELO3C021230, MELO3C023492, MELO3C009435, MELO3C020854, MELO3C016867, MELO3C015120, MELO3C018253, MELO3C023058, MELO3C003876, MELO3C020686, MELO3C012031, MELO3C021244, MELO3C013065, MELO3C020934, MELO3C023181, MELO3C007078, MELO3C011754, MELO3C007060, MELO3C024093, MELO3C023928,
MELO3C000060, MELO3C019270, MELO3C015665, MELO3C022014, MELO3C017721, MELO3C023654, MELO3C025811, MELO3C010495, MELO3C017910, MELO3C026768, MELO3C011238, MELO3C017697, MELO3C018734, MELO3C013577, MELO3C026187, MELO3C012877, MELO3C026620, MELO3C023131, MELO3C014896, MELO3C020904, MELO3C017814, MELO3C012479, MELO3C004500, MELO3C026118, MELO3C002769,
MELO3C010638, MELO3C012937, MELO3C004706, MELO3C021992, MELO3C018787, MELO3C007697, MELO3C005749, MELO3C011552, MELO3C021718, MELO3C010836, MELO3C023556, MELO3C017416, MELO3C022994, MELO3C016889, MELO3C011995, MELO3C003031, MELO3C014297, MELO3C022842, MELO3C002417, MELO3C018010, MELO3C014220, MELO3C004637, MELO3C007613, MELO3C025677, MELO3C025175,
MELO3C011255, MELO3C003251, MELO3C004931, MELO3C021981, MELO3C004163, MELO3C015123, MELO3C013352, MELO3C019089, MELO3C009188, MELO3C002696, MELO3C007341, MELO3C020166, MELO3C019447, MELO3C017597, MELO3C002480, MELO3C014953, MELO3C022317, MELO3C013974, MELO3C004049, MELO3C005851, MELO3C008255, MELO3C016066, MELO3C009721, MELO3C017380, MELO3C019499,
MELO3C010046, MELO3C024832, MELO3C019188, MELO3C022097, MELO3C012964, MELO3C011989, MELO3C007425, MELO3C023715, MELO3C021438, MELO3C007380, MELO3C013993, MELO3C014748, MELO3C016866, MELO3C017062, MELO3C009272, MELO3C025272, MELO3C013969, MELO3C025295, MELO3C024230, MELO3C015297, MELO3C019688, MELO3C017543, MELO3C010388, MELO3C019070, MELO3C008543,
MELO3C014491, MELO3C008793, MELO3C005671, MELO3C011154, MELO3C005594, MELO3C011815, MELO3C002285, MELO3C020344, MELO3C002766, MELO3C016735, MELO3C008320, MELO3C018159, MELO3C011270, MELO3C011578, MELO3C015911, MELO3C006934, MELO3C014948, MELO3C014435, MELO3C026171, MELO3C007624, MELO3C009438, MELO3C007645, MELO3C017638, MELO3C006343, MELO3C021962,
MELO3C021569, MELO3C018619, MELO3C013362, MELO3C016760, MELO3C003311, MELO3C017140, MELO3C024376, MELO3C017746, MELO3C023034, MELO3C025870, MELO3C006924, MELO3C019480, MELO3C023280, MELO3C019027, MELO3C000038, MELO3C016152, MELO3C005083, MELO3C003030, MELO3C012194, MELO3C007381, MELO3C018185, MELO3C009111, MELO3C020594, MELO3C010399, MELO3C013805,
MELO3C007663, MELO3C008223, MELO3C019808, MELO3C022442, MELO3C007395, MELO3C008560, MELO3C012606, MELO3C023641, MELO3C013850, MELO3C011720, MELO3C004268, MELO3C010927, MELO3C013161, MELO3C017031, MELO3C016826, MELO3C018203, MELO3C026058, MELO3C023453, MELO3C022972, MELO3C005722, MELO3C010316, MELO3C019570, MELO3C014619, MELO3C007608, MELO3C005652,
MELO3C015861, MELO3C005802, MELO3C025671, MELO3C009505, MELO3C009909, MELO3C007163, MELO3C010023, MELO3C008507, MELO3C003833, MELO3C020681, MELO3C005503, MELO3C003483, MELO3C001721, MELO3C012238, MELO3C011895, MELO3C024898, MELO3C017920, MELO3C020819, MELO3C003633, MELO3C022482, MELO3C012345, MELO3C020564, MELO3C017469, MELO3C013985, MELO3C005483,
MELO3C009886, MELO3C010431, MELO3C013879, MELO3C015567, MELO3C026820, MELO3C022985, MELO3C011853, MELO3C020292, MELO3C017498, MELO3C012616, MELO3C025058, MELO3C017837, MELO3C008768, MELO3C023059, MELO3C017099, MELO3C026367, MELO3C016407, MELO3C016047, MELO3C012140, MELO3C021789, MELO3C008081, MELO3C027190, MELO3C022932, MELO3C010058, MELO3C002381,
MELO3C017549, MELO3C017994, MELO3C024147, MELO3C023144, MELO3C015690, MELO3C024067, MELO3C023388, MELO3C016920, MELO3C008913, MELO3C014192, MELO3C018031, MELO3C016808, MELO3C011775, MELO3C018558, MELO3C012251, MELO3C011094, MELO3C019974, MELO3C027376, MELO3C004816, MELO3C021550, MELO3C006225, MELO3C004256, MELO3C024591, MELO3C022847, MELO3C003320,
MELO3C014413, MELO3C025833, MELO3C023934, MELO3C022065, MELO3C012406, MELO3C010164, MELO3C016875, MELO3C005854, MELO3C001987, MELO3C011463, MELO3C020162, MELO3C014237, MELO3C010194, MELO3C007278, MELO3C016992, MELO3C011565, MELO3C020801, MELO3C006410, MELO3C010844, MELO3C010842, MELO3C006997, MELO3C009551, MELO3C012038, MELO3C021194, MELO3C011212,
MELO3C026932, MELO3C019540, MELO3C013679, MELO3C024407, MELO3C017841, MELO3C007070, MELO3C023651, MELO3C006348, MELO3C012499, MELO3C006694, MELO3C018973, MELO3C016191, MELO3C025404, MELO3C017491, MELO3C007119, MELO3C005102, MELO3C024234, MELO3C021769, MELO3C008540, MELO3C023671, MELO3C026846, MELO3C002809, MELO3C006853, MELO3C018710, MELO3C009474,
MELO3C023001, MELO3C010680, MELO3C002344, MELO3C017158, MELO3C021210, MELO3C006726, MELO3C019895, MELO3C025857, MELO3C009332, MELO3C024603, MELO3C004907, MELO3C026205, MELO3C015648, MELO3C015414, MELO3C011458, MELO3C018851, MELO3C002464, MELO3C023493, MELO3C012899, MELO3C002168, MELO3C015210, MELO3C025328, MELO3C019897, MELO3C005858, MELO3C026634,
MELO3C006661, MELO3C003528, MELO3C017606, MELO3C009950, MELO3C006840, MELO3C008259, MELO3C009197, MELO3C015737, MELO3C003847, MELO3C014489, MELO3C023853, MELO3C006051, MELO3C012129, MELO3C003182, MELO3C014288, MELO3C024866, MELO3C022763, MELO3C006860, MELO3C013487, MELO3C014794, MELO3C003824, MELO3C011547, MELO3C009151, MELO3C019654, MELO3C004462,
MELO3C010631, MELO3C014773, MELO3C021607, MELO3C017215, MELO3C023106, MELO3C002561, MELO3C026528, MELO3C003403, MELO3C016917, MELO3C006475, MELO3C004341, MELO3C026848, MELO3C024010, MELO3C023029, MELO3C011662, MELO3C007759, MELO3C010965, MELO3C016337, MELO3C009403, MELO3C012236, MELO3C022691, MELO3C008179, MELO3C010850, MELO3C002245, MELO3C026561,
MELO3C020688, MELO3C007652, MELO3C015490, MELO3C014330, MELO3C021821, MELO3C016317, MELO3C009412, MELO3C011909, MELO3C020614, MELO3C021202, MELO3C025617, MELO3C026512, MELO3C003538, MELO3C023604, MELO3C018886, MELO3C010714, MELO3C024932, MELO3C010934, MELO3C013355, MELO3C018442, MELO3C017608, MELO3C021598, MELO3C006157, MELO3C002554, MELO3C017269,
MELO3C005791, MELO3C009925, MELO3C020157, MELO3C020616, MELO3C015964, MELO3C019337, MELO3C007804, MELO3C008415, MELO3C016361, MELO3C024508, MELO3C016912, MELO3C015334, MELO3C011485, MELO3C021941, MELO3C025449, MELO3C016000, MELO3C024575, MELO3C013800, MELO3C023436, MELO3C013163, MELO3C021859, MELO3C005944, MELO3C006813, MELO3C012077, MELO3C019671,
MELO3C009994, MELO3C003345, MELO3C007308, MELO3C011174, MELO3C022010, MELO3C025289, MELO3C007666, MELO3C009351, MELO3C025777, MELO3C015784, MELO3C024538, MELO3C024495, MELO3C010120, MELO3C008288, MELO3C027014, MELO3C015111, MELO3C024320, MELO3C024445, MELO3C016449, MELO3C016761, MELO3C019191, MELO3C020540, MELO3C013214, MELO3C024138, MELO3C020802,
MELO3C016660, MELO3C006882, MELO3C026615, MELO3C004308, MELO3C025602, MELO3C003561, MELO3C013017, MELO3C021903, MELO3C018257, MELO3C004562, MELO3C005679, MELO3C006930, MELO3C020810, MELO3C024031, MELO3C024453, MELO3C006489, MELO3C024977, MELO3C025282, MELO3C010482, MELO3C004082, MELO3C002599, MELO3C020158, MELO3C009986, MELO3C021737, MELO3C021157,
MELO3C002568, MELO3C017948, MELO3C013847, MELO3C026222, MELO3C007560, MELO3C006031, MELO3C011911, MELO3C005950, MELO3C011897, MELO3C021813, MELO3C017045, MELO3C025196, MELO3C011415, MELO3C012457, MELO3C006681, MELO3C021782, MELO3C009445, MELO3C004789, MELO3C020539, MELO3C025213, MELO3C004835, MELO3C013478, MELO3C012060, MELO3C025972, MELO3C016972,
MELO3C018854, MELO3C023852, MELO3C010633, MELO3C008535, MELO3C012915, MELO3C007030, MELO3C005967, MELO3C014116, MELO3C016459, MELO3C012725, MELO3C022467, MELO3C011311, MELO3C023965, MELO3C007909, MELO3C020915, MELO3C008080, MELO3C012584, MELO3C026448, MELO3C009509, MELO3C019731, MELO3C013686, MELO3C025323, MELO3C026906, MELO3C008559, MELO3C001123,
MELO3C014276, MELO3C013791, MELO3C025053, MELO3C018571, MELO3C006000, MELO3C002024, MELO3C019687, MELO3C026997, MELO3C017669, MELO3C003222, MELO3C008098, MELO3C024142, MELO3C006008, MELO3C013078, MELO3C025190, MELO3C011129, MELO3C008000, MELO3C021549, MELO3C018104, MELO3C013968, MELO3C018735, MELO3C005818, MELO3C005767, MELO3C026192, MELO3C007069,
MELO3C019925, MELO3C021495, MELO3C007198, MELO3C007650, MELO3C025586, MELO3C003425, MELO3C023971, MELO3C025558, MELO3C013103, MELO3C025164, MELO3C026769, MELO3C022435, MELO3C024666, MELO3C025107, MELO3C005843, MELO3C005639, MELO3C011997, MELO3C024516, MELO3C024180, MELO3C013626, MELO3C006573, MELO3C012049, MELO3C014495, MELO3C020132, MELO3C010813,
MELO3C012862, MELO3C005103, MELO3C012300, MELO3C007654, MELO3C019595, MELO3C003829, MELO3C027201, MELO3C017954, MELO3C000052, MELO3C005780, MELO3C026484, MELO3C014789, MELO3C020291, MELO3C007888, MELO3C020612, MELO3C020512, MELO3C010902, MELO3C016009, MELO3C015074, MELO3C024408, MELO3C006608, MELO3C004619, MELO3C006152, MELO3C016929, MELO3C013463,
MELO3C026880, MELO3C020519, MELO3C025039, MELO3C010293, MELO3C020286, MELO3C018074, MELO3C026025, MELO3C012106, MELO3C022215, MELO3C018223, MELO3C001982, MELO3C026727, MELO3C007967, MELO3C010087, MELO3C015068, MELO3C002129, MELO3C024315, MELO3C013553, MELO3C009178, MELO3C015643, MELO3C013198, MELO3C005704, MELO3C011198, MELO3C024415, MELO3C023779,
MELO3C006511, MELO3C007009, MELO3C007342, MELO3C015808, MELO3C015314, MELO3C011836, MELO3C009257, MELO3C017659, MELO3C012082, MELO3C018515, MELO3C024126, MELO3C004625, MELO3C017458, MELO3C009858, MELO3C002717, MELO3C005629, MELO3C015094, MELO3C021527, MELO3C011104, MELO3C020822, MELO3C016701, MELO3C011653, MELO3C025056, MELO3C010949, MELO3C005281,
MELO3C009969, MELO3C005237, MELO3C002919, MELO3C018473, MELO3C026357, MELO3C026896, MELO3C004744, MELO3C003688, MELO3C008244, MELO3C026276, MELO3C010367, MELO3C002450, MELO3C018738, MELO3C021111, MELO3C003788, MELO3C004822, MELO3C007211, MELO3C023218, MELO3C014305, MELO3C022168, MELO3C003981, MELO3C006558, MELO3C008813, MELO3C018483, MELO3C005689,
MELO3C018919, MELO3C003012, MELO3C016164, MELO3C017480, MELO3C021960, MELO3C012595, MELO3C012585, MELO3C021929, MELO3C020358, MELO3C019735, MELO3C010899, MELO3C000062, MELO3C006790, MELO3C007634, MELO3C013334, MELO3C018602, MELO3C017642, MELO3C017706, MELO3C002164, MELO3C009651, MELO3C008478, MELO3C003665, MELO3C013913, MELO3C015474, MELO3C003423,
MELO3C016690, MELO3C014078, MELO3C006686, MELO3C005329, MELO3C015880, MELO3C015579, MELO3C004794, MELO3C011730, MELO3C018791, MELO3C021170, MELO3C012645, MELO3C022329, MELO3C009150, MELO3C006420, MELO3C009917, MELO3C026691, MELO3C002234, MELO3C005692, MELO3C003006, MELO3C011303, MELO3C002262, MELO3C021362, MELO3C022939, MELO3C010595, MELO3C008158,
MELO3C012299, MELO3C019380, MELO3C007162, MELO3C007932, MELO3C008762, MELO3C010676, MELO3C004128, MELO3C026267, MELO3C011499, MELO3C003116, MELO3C013629, MELO3C026013, MELO3C019823, MELO3C012464, MELO3C015148, MELO3C004980, MELO3C002681, MELO3C002228, MELO3C007373, MELO3C023358, MELO3C019572, MELO3C026762, MELO3C017298, MELO3C007871, MELO3C003456,
MELO3C006359, MELO3C021930, MELO3C016886, MELO3C003432, MELO3C005058, MELO3C002856, MELO3C007928, MELO3C011656, MELO3C012267, MELO3C021358, MELO3C025948, MELO3C026491, MELO3C021919, MELO3C024150, MELO3C019741, MELO3C000916, MELO3C007372, MELO3C023219, MELO3C003719, MELO3C024201, MELO3C007458, MELO3C010839, MELO3C023710, MELO3C000189, MELO3C006728,
MELO3C007058, MELO3C019860, MELO3C011490, MELO3C015337, MELO3C007783, MELO3C026310, MELO3C004477, MELO3C022452, MELO3C003446, MELO3C015102, MELO3C004857, MELO3C010024, MELO3C003503, MELO3C025791, MELO3C010251, MELO3C005978, MELO3C019285, MELO3C002816, MELO3C005308, MELO3C027357, MELO3C009793, MELO3C026625, MELO3C023465, MELO3C016776, MELO3C010720,
MELO3C009160, MELO3C003133, MELO3C023743, MELO3C016416, MELO3C011825, MELO3C016934, MELO3C002807, MELO3C014861, MELO3C026396, MELO3C004928, MELO3C024288, MELO3C007235, MELO3C017258, MELO3C003277, MELO3C016974, MELO3C018413, MELO3C011230, MELO3C026978, MELO3C026598, MELO3C006929, MELO3C009941, MELO3C015546, MELO3C011970, MELO3C015426, MELO3C009002,
MELO3C021176, MELO3C007587, MELO3C023457, MELO3C020334, MELO3C021123, MELO3C019621, MELO3C006923, MELO3C006269, MELO3C012039, MELO3C011733, MELO3C022408, MELO3C008417, MELO3C022846, MELO3C004626, MELO3C025013, MELO3C003875, MELO3C013346, MELO3C025909, MELO3C011209, MELO3C022430, MELO3C009797, MELO3C022191, MELO3C022854, MELO3C009745, MELO3C016385,
MELO3C009399, MELO3C018102, MELO3C019263, MELO3C022431, MELO3C010580, MELO3C007831, MELO3C019622, MELO3C015661, MELO3C022298, MELO3C018055, MELO3C002299, MELO3C013258, MELO3C003915, MELO3C016119, MELO3C012362, MELO3C000068, MELO3C003576, MELO3C011765, MELO3C017184, MELO3C006474, MELO3C001952, MELO3C004900, MELO3C026150, MELO3C018615, MELO3C023190,
MELO3C014388, MELO3C021517, MELO3C020536, MELO3C011015, MELO3C012879, MELO3C027085, MELO3C013951, MELO3C019999, MELO3C005634, MELO3C002145, MELO3C014838, MELO3C015443, MELO3C015166, MELO3C024389, MELO3C021700, MELO3C003331, MELO3C020812, MELO3C007028, MELO3C006967, MELO3C003259, MELO3C017303, MELO3C016641, MELO3C003504, MELO3C018659, MELO3C014900,
MELO3C009475, MELO3C008709, MELO3C009110, MELO3C013677, MELO3C024707, MELO3C020140, MELO3C004109, MELO3C004551, MELO3C020125, MELO3C019562, MELO3C008846, MELO3C012281, MELO3C017791, MELO3C010649, MELO3C022788, MELO3C017765, MELO3C011360, MELO3C016195, MELO3C008299, MELO3C016821, MELO3C024341, MELO3C007537, MELO3C007178, MELO3C022759, MELO3C019801,
MELO3C006593, MELO3C016078, MELO3C004949, MELO3C025355, MELO3C024018, MELO3C025445, MELO3C001915, MELO3C006267, MELO3C021267, MELO3C022588, MELO3C010059, MELO3C016877, MELO3C020481, MELO3C021200, MELO3C013130, MELO3C015686, MELO3C016523, MELO3C008265, MELO3C009301, MELO3C003720, MELO3C025205, MELO3C024693, MELO3C020368, MELO3C018733, MELO3C003489,
MELO3C022987, MELO3C013429, MELO3C022902, MELO3C008384, MELO3C027001, MELO3C016807, MELO3C021709, MELO3C014708, MELO3C003426, MELO3C015942, MELO3C014969, MELO3C021312, MELO3C001999, MELO3C000130, MELO3C026436, MELO3C011792, MELO3C006695, MELO3C020858, MELO3C005801, MELO3C018018, MELO3C013197, MELO3C012107, MELO3C021923, MELO3C014363, MELO3C026305,
MELO3C004819, MELO3C023929, MELO3C016212, MELO3C012311, MELO3C023847, MELO3C002674, MELO3C017646, MELO3C014476, MELO3C007618, MELO3C023359, MELO3C011061, MELO3C006435, MELO3C011535, MELO3C025543, MELO3C023810, MELO3C014613, MELO3C017189, MELO3C006828, MELO3C004861, MELO3C004336, MELO3C026430, MELO3C007672, MELO3C003376, MELO3C006478, MELO3C007482,
MELO3C009891, MELO3C005298, MELO3C012113, MELO3C007008, MELO3C014828, MELO3C000026, MELO3C013649, MELO3C011401, MELO3C022709, MELO3C010586, MELO3C026613, MELO3C004489, MELO3C001948, MELO3C002590, MELO3C025312, MELO3C006062, MELO3C005628, MELO3C022355, MELO3C017459, MELO3C002680, MELO3C004461, MELO3C018036, MELO3C023419, MELO3C013570, MELO3C026375,
MELO3C023741, MELO3C015749, MELO3C008944, MELO3C021880, MELO3C025424, MELO3C023501, MELO3C018613, MELO3C022042, MELO3C026746, MELO3C019143, MELO3C016880, MELO3C016105, MELO3C023279, MELO3C005719, MELO3C017657, MELO3C021413, MELO3C019632, MELO3C008412, MELO3C007873, MELO3C003286, MELO3C017479, MELO3C012858, MELO3C021823, MELO3C008866, MELO3C004701,
MELO3C024335, MELO3C003677, MELO3C004557, MELO3C000521, MELO3C002980, MELO3C019231, MELO3C024143, MELO3C012225, MELO3C022490, MELO3C009928, MELO3C016205, MELO3C011716, MELO3C021132, MELO3C014593, MELO3C013376, MELO3C005665, MELO3C026094, MELO3C021018, MELO3C021855, MELO3C008452, MELO3C004324, MELO3C007736, MELO3C020624, MELO3C000282, MELO3C025967,
MELO3C004611, MELO3C003653, MELO3C015558, MELO3C003177, MELO3C024302, MELO3C009815, MELO3C020005, MELO3C019418, MELO3C025508, MELO3C007492, MELO3C014147, MELO3C009873, MELO3C024594, MELO3C017414, MELO3C025631, MELO3C009004, MELO3C023828, MELO3C011062, MELO3C018792, MELO3C005909, MELO3C019588, MELO3C005520, MELO3C013179, MELO3C022335, MELO3C024439,
MELO3C005371, MELO3C017754, MELO3C002534, MELO3C013757, MELO3C010981, MELO3C008378, MELO3C008261, MELO3C004921, MELO3C008795, MELO3C021622, MELO3C009363, MELO3C012092, MELO3C011035, MELO3C010952, MELO3C026531, MELO3C008580, MELO3C006088, MELO3C019557, MELO3C026052, MELO3C015228, MELO3C016041, MELO3C014875, MELO3C020841, MELO3C026930, MELO3C012917,
MELO3C020081, MELO3C000104, MELO3C009419, MELO3C026972, MELO3C012493, MELO3C020880, MELO3C025110, MELO3C005538, MELO3C010295, MELO3C016733, MELO3C022246, MELO3C014317, MELO3C015774, MELO3C011940, MELO3C017586, MELO3C025173, MELO3C019804, MELO3C013581, MELO3C018256, MELO3C003580, MELO3C019533, MELO3C019066, MELO3C020583, MELO3C018249, MELO3C017434,
MELO3C023069, MELO3C015888, MELO3C021331, MELO3C009653, MELO3C026000, MELO3C005134, MELO3C006534, MELO3C006408, MELO3C025278, MELO3C010644, MELO3C006662, MELO3C018956, MELO3C027329, MELO3C005946, MELO3C009199, MELO3C016075, MELO3C005094, MELO3C010405, MELO3C022791, MELO3C024179, MELO3C003778, MELO3C025499, MELO3C017171, MELO3C017762, MELO3C008635,
MELO3C013685, MELO3C017641, MELO3C010083, MELO3C007655, MELO3C012352, MELO3C012098, MELO3C008256, MELO3C019509, MELO3C011531, MELO3C021208, MELO3C013907, MELO3C023019, MELO3C025140, MELO3C026525, MELO3C010597, MELO3C009646, MELO3C022512, MELO3C019502, MELO3C007677, MELO3C008343, MELO3C025212, MELO3C011571, MELO3C009225, MELO3C014908, MELO3C004429,
MELO3C005727, MELO3C015444, MELO3C024041, MELO3C025535, MELO3C022471, MELO3C022171, MELO3C012334, MELO3C003108, MELO3C010209, MELO3C025497, MELO3C009584, MELO3C019525, MELO3C025922, MELO3C010355, MELO3C016101, MELO3C017196, MELO3C010335, MELO3C007371, MELO3C005101, MELO3C022092, MELO3C015527, MELO3C002390, MELO3C012754, MELO3C005108, MELO3C009164,
MELO3C008831, MELO3C002108, MELO3C008056, MELO3C027345, MELO3C015164, MELO3C005421, MELO3C026885, MELO3C013076, MELO3C002627, MELO3C002560, MELO3C025160, MELO3C006652, MELO3C017924, MELO3C002947, MELO3C024021, MELO3C019465, MELO3C009833, MELO3C012839, MELO3C015534, MELO3C018351, MELO3C006580, MELO3C020843, MELO3C022148, MELO3C019788, MELO3C019016,
MELO3C010365, MELO3C012726, MELO3C013710, MELO3C023459, MELO3C007317, MELO3C003764, MELO3C016013, MELO3C023763, MELO3C022529, MELO3C019708, MELO3C006963, MELO3C002046, MELO3C009536, MELO3C014144, MELO3C007984, MELO3C012319, MELO3C020451, MELO3C010490, MELO3C026435, MELO3C016636, MELO3C007989, MELO3C010782, MELO3C006962, MELO3C014675, MELO3C015298,
MELO3C010617, MELO3C025864, MELO3C018584, MELO3C008103, MELO3C012420, MELO3C009921, MELO3C004126, MELO3C005876, MELO3C016137, MELO3C017142, MELO3C026398, MELO3C011907, MELO3C008147, MELO3C012467, MELO3C025392, MELO3C023208
